L-isoleucine biosynthesis in Microbacterium aerolatum

Class: Amino-acid biosynthesis. Proteins placed by automatic annotation (unreviewed entries).

Sub-pathway: L-isoleucine from 2-oxobutanoate
Step 1 of 4: acetolactate synthase (EC 2.2.1.6). Genes: MAE01_03920 (A0A511AB37), ilvH (MAE01_03930, A0A511AGR1)
  2 pyruvate + H(+) = (2S)-2-acetolactate + CO2 [RHEA:25249]
Step 2 of 4: ketol-acid reductoisomerase (NADP(+)) (EC 1.1.1.86); ketol-acid reductoisomerase [NAD(P)(+)] (EC 1.1.1.383). Genes: ilvC (MAE01_03940, A0A511AAK6)
  (2R)-2,3-dihydroxy-3-methylbutanoate + NADP(+) = (2S)-2-acetolactate + NADPH + H(+) [RHEA:22068]
  (2R,3R)-2,3-dihydroxy-3-methylpentanoate + NADP(+) = (S)-2-ethyl-2-hydroxy-3-oxobutanoate + NADPH + H(+) [RHEA:13493]
Step 3 of 4: dihydroxy-acid dehydratase (EC 4.2.1.9). Genes: ilvD (MAE01_03910, A0A511AAK7)
  (2R)-2,3-dihydroxy-3-methylbutanoate = 3-methyl-2-oxobutanoate + H2O [RHEA:24809]
  (2R,3R)-2,3-dihydroxy-3-methylpentanoate = (S)-3-methyl-2-oxopentanoate + H2O [RHEA:27694]
Step 4 of 4: branched-chain-amino-acid transaminase (EC 2.6.1.42). Genes: ilvE (MAE01_04040, A0A511AAM1)
  L-leucine + 2-oxoglutarate = 4-methyl-2-oxopentanoate + L-glutamate [RHEA:18321]
  L-isoleucine + 2-oxoglutarate = (S)-3-methyl-2-oxopentanoate + L-glutamate [RHEA:24801]
  L-valine + 2-oxoglutarate = 3-methyl-2-oxobutanoate + L-glutamate [RHEA:24813]

Not placed at a step:
Other members. Genes: MAE01_27520 (A0A511AHR5)
